Organism: Tabrizicola oligotrophica. Proteins placed by automatic annotation (unreviewed entries).

Sub-pathway: 2-hydroxy-3-oxobutyl phosphate from D-ribulose 5-phosphate
Step 1 of 1: 3,4-dihydroxy-2-butanone-4-phosphate synthase (EC 4.1.99.12). Genes: ribB (G4Z14_09760, A0A6M0QUA4)
  D-ribulose 5-phosphate = (2S)-2-hydroxy-3-oxobutyl phosphate + formate + H(+) [RHEA:18457]

Sub-pathway: 5-amino-6-(D-ribitylamino)uracil from GTP
Step 1 of 4: GTP cyclohydrolase II (EC 3.5.4.25). Genes: ribA (G4Z14_06490, A0A6M0QTF7)
  GTP + 4 H2O = 2,5-diamino-6-hydroxy-4-(5-phosphoribosylamino)-pyrimidine + formate + 2 phosphate + 3 H(+) [RHEA:23704]
Step 2 of 4: diaminohydroxyphosphoribosylaminopyrimidine deaminase (EC 3.5.4.26); 5-amino-6-(5-phosphoribosylamino)uracil reductase (EC 1.1.1.193). Genes: ribD (G4Z14_15250, A0A6M0QW49)
  2,5-diamino-6-hydroxy-4-(5-phosphoribosylamino)-pyrimidine + H2O + H(+) = 5-amino-6-(5-phospho-D-ribosylamino)uracil + NH4(+) [RHEA:21868]
  5-amino-6-(5-phospho-D-ribitylamino)uracil + NADP(+) = 5-amino-6-(5-phospho-D-ribosylamino)uracil + NADPH + H(+) [RHEA:17845]

Sub-pathway: riboflavin from 2-hydroxy-3-oxobutyl phosphate and 5-amino-6-(D-ribitylamino)uracil
Step 1 of 2: 6,7-dimethyl-8-ribityllumazine synthase (EC 2.5.1.78). Genes: ribH (G4Z14_09765, A0A6M0QVS9)
  (2S)-2-hydroxy-3-oxobutyl phosphate + 5-amino-6-(D-ribitylamino)uracil = 6,7-dimethyl-8-(1-D-ribityl)lumazine + phosphate + 2 H2O + H(+) [RHEA:26152]

Pathway: riboflavin biosynthesis (cofactor biosynthesis) in Tabrizicola oligotrophica.
